Synthesis of DNA

Organism: Oryza glumaepatula
Source: Plant Reactome R-OGU-9675868; GO: DNA replication (GO:0006260)

Inferred computationally, by protein orthology, from the curated rice pathway; names of forms and residue numbers follow that pathway's proteins.

Part of: S phase
Sub-pathways:
- DNA replication Initiation (followed by: DNA strand Elongation)
- DNA strand Elongation (followed by: Maturation)
- Maturation

Members (sub-pathways included) (30): FEN1, MCM7, OGLUM01G07650, OGLUM01G10720, OGLUM01G11010, OGLUM01G22350, OGLUM01G42820, OGLUM02G35560, OGLUM02G37200, OGLUM02G37640, OGLUM03G02220, OGLUM03G36720, OGLUM04G22090, OGLUM04G23200, OGLUM05G02930, OGLUM05G04190, OGLUM05G08620, OGLUM05G19910, OGLUM05G21220, OGLUM06G27120, OGLUM07G10630, OGLUM08G09190, OGLUM09G17260, OGLUM10G13870, OGLUM11G05140, OGLUM11G13240, OGLUM11G17000, OGLUM12G01950, OGLUM12G05390, OGLUM12G08540